Organism: Psorophora albipes. Proteins placed by automatic annotation (unreviewed entries).

Member: triose-phosphate isomerase (EC 5.3.1.1). Genes: T1DII6
  D-glyceraldehyde 3-phosphate = dihydroxyacetone phosphate [RHEA:18585]
Member: pyruvate carboxylase (EC 6.4.1.1). Genes: T1E2H5
  hydrogencarbonate + pyruvate + ATP = oxaloacetate + ADP + phosphate + H(+) [RHEA:20844]

Pathway: gluconeogenesis (carbohydrate biosynthesis) in Psorophora albipes.
